MapMan bin: Protein biosynthesis > organelle machinery > plastidial ribosome > large ribosomal subunit proteome > component psRPL35
Species: Oryza alta
Database: MapMan bin assignment (PLAZA 5.0)
Identifier: 17.7.2.1.30
Parent bin: Protein biosynthesis > organelle machinery > plastidial ribosome > large ribosomal subunit proteome

Genes assigned to this bin (2):
- GWHGAZTO088594
- GWHGAZTO039831
